NAD(+) biosynthesis in Thioflexithrix psekupsensis

Class: Cofactor biosynthesis. Proteins placed by automatic annotation (unreviewed entries).

Sub-pathway: iminoaspartate from L-aspartate (oxidase route)
Step 1 of 1: L-aspartate oxidase (EC 1.4.3.16). Genes: TPSD3_08220 (A0A251X8B8)
  L-aspartate + O2 = iminosuccinate + H2O2 [RHEA:25876]

Sub-pathway: nicotinate D-ribonucleotide from nicotinate
Step 1 of 1: nicotinate phosphoribosyltransferase (EC 6.3.4.21). Genes: TPSD3_01260 (A0A251XC17)
  5-phospho-alpha-D-ribose 1-diphosphate + nicotinate + ATP + H2O = nicotinate beta-D-ribonucleotide + ADP + phosphate + diphosphate [RHEA:36163]

Sub-pathway: quinolinate from iminoaspartate
Step 1 of 1: quinolinate synthase (EC 2.5.1.72). Genes: nadA (TPSD3_10575, A0A251X7N6)
  iminosuccinate + dihydroxyacetone phosphate = quinolinate + phosphate + 2 H2O + H(+) [RHEA:25888]

Sub-pathway: nicotinate D-ribonucleotide from quinolinate
Step 1 of 1: nicotinate-nucleotide diphosphorylase (carboxylating) (EC 2.4.2.19). Genes: TPSD3_06995 (A0A251X7P9)
  nicotinate beta-D-ribonucleotide + CO2 + diphosphate = quinolinate + 5-phospho-alpha-D-ribose 1-diphosphate + 2 H(+) [RHEA:12733]

Sub-pathway: deamido-NAD(+) from nicotinate D-ribonucleotide
Step 1 of 1: nicotinate-nucleotide adenylyltransferase (EC 2.7.7.18). Genes: nadD (TPSD3_09945, A0A251X9I0)
  nicotinate beta-D-ribonucleotide + ATP + H(+) = deamido-NAD(+) + diphosphate [RHEA:22860]

Sub-pathway: NAD(+) from deamido-NAD(+) (L-Gln route)
Step 1 of 1: NAD(+) synthase (glutamine-hydrolyzing) (EC 6.3.5.1). Genes: nadE (TPSD3_01265, A0A251XBY9)
  deamido-NAD(+) + L-glutamine + ATP + H2O = L-glutamate + AMP + diphosphate + NAD(+) + H(+) [RHEA:24384]
